Clusters of the STRING functional association network
Organism: Sorghum bicolor

Glycogen synthase kinase 3, catalytic domain, and Beta-catenin binding: A0A1B6PTM0, A0A1Z5RC01, A0A1Z5RCQ5, C5WT17_SORBI, C5WUM1_SORBI, C5XFS4_SORBI
Mostly uncharacterized, incl. CCAAT/enhancer-binding protein C/EBP, and ClpA/B, conserved site 2: A0A194YJ08, A0A194YTG6, A0A1B6P6G8, A0A1B6P850, A0A1B6PFL1, A0A1B6Q6L6, A0A1B6QD45, A0A1Z5RCM2, A0A1Z5RLW6, A0A1Z5S635, A0A1Z5S6U9, C5WW11_SORBI, C5WWQ2_SORBI, C5X8J4_SORBI, C5XNL0_SORBI, C5XTC1_SORBI, C5Y397_SORBI, C5YAU0_SORBI, C5Z0A9_SORBI, C5Z1H3_SORBI, Sb0246s002010
Mixed, incl. CCAAT/enhancer-binding protein C/EBP, and Positive regulation of autophagy: A0A194YJ08, A0A194YTG6, A0A1B6P6G8, A0A1B6PFL1, A0A1B6Q6L6, A0A1B6QD45, A0A1Z5RLW6, A0A1Z5S635, A0A1Z5S6U9, C5WW11_SORBI, C5YAU0_SORBI, C5Z0A9_SORBI, C5Z1H3_SORBI
Mixed, incl. Peptide methionine sulfoxide reductase, and NRT1/PTR family: A0A1B6P6G8, A0A1B6QD45, A0A1Z5S6U9, C5YAU0_SORBI, C5Z1H3_SORBI
Mixed, incl. Glycosyl hydrolases family 38, C-terminal beta sandwich domain, and Positive regulation of secondary metabolite biosynthetic process: C5X8J4_SORBI, C5XNL0_SORBI, C5XTC1_SORBI, C5Y397_SORBI, Sb0246s002010
Mixed, incl. Cleavage inducing molecular chaperone, and Permease family: A0A1Z5RAC1, A0A1Z5RP08, C5WQ80_SORBI, C5WTB4_SORBI, C5X968_SORBI, C5YRY0_SORBI
Mixed, incl. Chromoplast, and Photosynthetic electron transport in photosystem I: A0A1W0W4F1, C5XAD3_SORBI, C5XBP8_SORBI, C5XDW1_SORBI, C5Y1S1_SORBI, C5YNV7_SORBI
Complex I biogenesis, and Respiratory chain complex III: A0A194YPY7, A0A194YRJ8, A0A1B6P999, A0A1B6PAC4, A0A1B6PFP2, A0A1B6PHU5, A0A1B6PIA7, A0A1B6PQ63, A0A1B6Q6E1, A0A1B6QDG1, A0A1B6QFX4, A0A1B6QHB6, A0A1B6QHS2, A0A1B6QLK3, A0A1W0VT45, A0A1W0VU17, A0A1W0VUZ4, A0A1W0VXQ9, Nad4, A0A1W0W353, Nad2, A0A1Z5R346, A0A1Z5R3G2, Cox1, Nad7, A0A1Z5SA07, ndhJ, ndhK, ndhC, ndhD, ndhE, ndhG, ndhI, ndhA, ndhH, C5WME2_SORBI, C5WN22_SORBI, C5WQR1_SORBI, C5WTA8_SORBI, C5WUR7_SORBI, C5WZS2_SORBI, C5WZX4_SORBI, C5X6W3_SORBI, C5XCP6_SORBI, C5XD18_SORBI, C5XEC4_SORBI, C5XIC9_SORBI, C5XLB7_SORBI, C5XRB3_SORBI, C5XVW3_SORBI, C5XZJ0_SORBI, C5YFA1_SORBI, C5YS99_SORBI, C5YUG3_SORBI, C5Z141_SORBI, C5Z3H5_SORBI, ndhB1, ndhB2, ndhF
Complex I biogenesis, and Respiratory chain complex III: A0A194YPY7, A0A194YRJ8, A0A1B6P999, A0A1B6PAC4, A0A1B6PFP2, A0A1B6PHU5, A0A1B6PIA7, A0A1B6PQ63, A0A1B6Q6E1, A0A1B6QFX4, A0A1B6QHB6, A0A1B6QHS2, A0A1B6QLK3, A0A1W0VT45, A0A1W0VU17, A0A1W0VUZ4, A0A1W0VXQ9, Nad4, A0A1W0W353, Nad2, A0A1Z5R346, A0A1Z5R3G2, Cox1, Nad7, A0A1Z5SA07, ndhJ, ndhK, ndhC, ndhD, ndhE, ndhG, ndhI, ndhA, ndhH, C5WME2_SORBI, C5WN22_SORBI, C5WQR1_SORBI, C5WUR7_SORBI, C5WZX4_SORBI, C5XCP6_SORBI, C5XD18_SORBI, C5XEC4_SORBI, C5XIC9_SORBI, C5XLB7_SORBI, C5XRB3_SORBI, C5XVW3_SORBI, C5YFA1_SORBI, C5YS99_SORBI, C5YUG3_SORBI, C5Z141_SORBI, C5Z3H5_SORBI, ndhB1, ndhB2, ndhF
Complex I biogenesis, and Respiratory chain complex III: A0A194YPY7, A0A194YRJ8, A0A1B6P999, A0A1B6PAC4, A0A1B6PFP2, A0A1B6PHU5, A0A1B6PIA7, A0A1B6PQ63, A0A1B6Q6E1, A0A1B6QFX4, A0A1B6QHB6, A0A1B6QHS2, A0A1B6QLK3, A0A1W0VU17, A0A1W0VUZ4, A0A1W0VXQ9, Nad4, Nad2, A0A1Z5R346, Cox1, Nad7, A0A1Z5SA07, ndhJ, ndhK, ndhC, ndhD, ndhE, ndhG, ndhI, ndhA, ndhH, C5WME2_SORBI, C5WN22_SORBI, C5WQR1_SORBI, C5WUR7_SORBI, C5WZX4_SORBI, C5XCP6_SORBI, C5XD18_SORBI, C5XEC4_SORBI, C5XIC9_SORBI, C5XLB7_SORBI, C5XVW3_SORBI, C5YFA1_SORBI, C5YS99_SORBI, C5YUG3_SORBI, C5Z141_SORBI, C5Z3H5_SORBI, ndhB1, ndhF
Complex I biogenesis, and Respiratory chain complex III: A0A194YPY7, A0A194YRJ8, A0A1B6P999, A0A1B6PFP2, A0A1B6PIA7, A0A1B6PQ63, A0A1B6Q6E1, A0A1B6QFX4, A0A1B6QHB6, A0A1B6QHS2, A0A1B6QLK3, A0A1W0VUZ4, A0A1W0VXQ9, Nad4, Nad2, Cox1, Nad7, A0A1Z5SA07, ndhA, C5WME2_SORBI, C5WN22_SORBI, C5WQR1_SORBI, C5WUR7_SORBI, C5WZX4_SORBI, C5XCP6_SORBI, C5XD18_SORBI, C5XIC9_SORBI, C5XLB7_SORBI, C5XVW3_SORBI, C5YFA1_SORBI, C5YS99_SORBI, C5YUG3_SORBI, C5Z141_SORBI
Complex I biogenesis, and Respiratory chain complex III: A0A194YPY7, A0A1B6P999, A0A1B6PFP2, A0A1B6PIA7, A0A1B6PQ63, A0A1B6QFX4, A0A1B6QHB6, A0A1B6QHS2, A0A1B6QLK3, A0A1W0VUZ4, A0A1Z5SA07, C5WME2_SORBI, C5WQR1_SORBI, C5WUR7_SORBI, C5WZX4_SORBI, C5XCP6_SORBI, C5XD18_SORBI, C5XLB7_SORBI, C5XVW3_SORBI, C5YFA1_SORBI, C5YS99_SORBI, C5YUG3_SORBI, C5Z141_SORBI
NADH dehydrogenase complex: A0A1B6PFP2, A0A1B6QFX4, A0A1B6QLK3, A0A1W0VUZ4, A0A1Z5SA07, C5WQR1_SORBI, C5WUR7_SORBI, C5WZX4_SORBI, C5XD18_SORBI, C5XLB7_SORBI, C5XVW3_SORBI, C5Z141_SORBI
Mixed, incl. Complex 1 LYR protein domain, and NADH ubiquinone oxidoreductase subunit NDUFA12: A0A1B6QLK3, A0A1W0VUZ4, A0A1Z5SA07, C5XD18_SORBI, C5XLB7_SORBI, C5Z141_SORBI
Respiratory chain complex III: A0A194YPY7, A0A1B6PIA7, A0A1B6PQ63, A0A1B6QHB6, C5XCP6_SORBI, C5YFA1_SORBI, C5YS99_SORBI
Electron transport coupled proton transport, and Complex I biogenesis: A0A194YRJ8, A0A1B6Q6E1, A0A1W0VXQ9, Nad4, Nad2, Cox1, Nad7, ndhA, C5WN22_SORBI, C5XIC9_SORBI
Mixed, incl. [NiFe]-hydrogenase, large subunit, and NADH ubiquinone oxidoreductase, 20 Kd subunit: A0A1B6Q6E1, A0A1W0VXQ9, Nad7, C5WN22_SORBI, C5XIC9_SORBI
Quinone: ndhJ, ndhK, ndhC, ndhD, ndhE, ndhG, ndhI, ndhH, ndhB1, ndhF
Quinone: ndhJ, ndhK, ndhC, ndhI, ndhH
Mixed, incl. Mitochondrial electron transport, cytochrome c to oxygen, and Cytochrome oxidase c subunit VIb: A0A1B6PAD6, A0A1B6PPC8, A0A1B6Q140, A0A1B6QDK3, A0A1B6QFL9, A0A1B6QMT0, A0A1W0W1I3, A0A1Z5RNH5, A0A1Z5S515, C5WSU8_SORBI, C5WZ72_SORBI, C5XBE1_SORBI, C5XEM6_SORBI, C5XI82_SORBI, C5XQZ8_SORBI, C5XU35_SORBI, C5XVT8_SORBI, C5YY64_SORBI, C5Z101_SORBI, C5Z3U6_SORBI, C5Z4B9_SORBI
Respiratory chain complex IV, and Peptidase M16, N-terminal: A0A1B6PAD6, A0A1B6Q140, A0A1B6QDK3, A0A1B6QFL9, A0A1B6QMT0, A0A1W0W1I3, A0A1Z5RNH5, A0A1Z5S515, C5WSU8_SORBI, C5WZ72_SORBI, C5XI82_SORBI, C5XQZ8_SORBI, C5XU35_SORBI, C5XVT8_SORBI, C5Z101_SORBI, C5Z3U6_SORBI
Respiratory chain complex IV, and Cytochrome b-c1 complex, subunit 6: A0A1B6PAD6, A0A1B6Q140, A0A1B6QFL9, A0A1B6QMT0, A0A1Z5RNH5, C5WSU8_SORBI, C5WZ72_SORBI, C5XQZ8_SORBI, C5XU35_SORBI, C5Z101_SORBI, C5Z3U6_SORBI
Respiratory chain complex IV: A0A1B6QFL9, A0A1B6QMT0, C5WZ72_SORBI, C5XQZ8_SORBI, C5Z101_SORBI, C5Z3U6_SORBI
Ubiquinol-cytochrome-c reductase activity, and Peptidase M16, N-terminal: A0A1B6QDK3, A0A1W0W1I3, A0A1Z5S515, C5XI82_SORBI, C5XVT8_SORBI
NADH dehydrogenase complex, and NADH-ubiquinone/plastoquinone oxidoreductase chain 6: Nad6, A0A194YI93, A0A1B6P9J6, A0A1W0VZ40, A0A1W0W6E1, A0A1Z5R1N1, A0A1Z5R1U0, A0A1Z5S5Z6, C5WPJ9_SORBI, C5WSJ7_SORBI, C5X3Z0_SORBI, C5X5D7_SORBI, C5X8D8_SORBI, C5XDC9_SORBI, C5XFJ0_SORBI, C5XHE5_SORBI, C5XJ30_SORBI, C5XK48_SORBI, C5XKV2_SORBI, C5XMD1_SORBI, C5XSL6_SORBI, C5XUZ9_SORBI, C5XZV8_SORBI, C5YL65_SORBI, C5YNA5_SORBI, C5YUV8_SORBI, C5YXB7_SORBI, C5YZU8_SORBI
NADH dehydrogenase complex: A0A1B6P9J6, A0A1W0VZ40, A0A1W0W6E1, A0A1Z5S5Z6, C5WPJ9_SORBI, C5WSJ7_SORBI, C5X3Z0_SORBI, C5X5D7_SORBI, C5X8D8_SORBI, C5XDC9_SORBI, C5XFJ0_SORBI, C5XJ30_SORBI, C5XK48_SORBI, C5XKV2_SORBI, C5XMD1_SORBI, C5XSL6_SORBI, C5XUZ9_SORBI, C5XZV8_SORBI, C5YL65_SORBI, C5YNA5_SORBI, C5YUV8_SORBI, C5YXB7_SORBI, C5YZU8_SORBI
NADH dehydrogenase complex: A0A1B6P9J6, A0A1W0VZ40, A0A1W0W6E1, A0A1Z5S5Z6, C5WPJ9_SORBI, C5WSJ7_SORBI, C5X5D7_SORBI, C5X8D8_SORBI, C5XDC9_SORBI, C5XK48_SORBI, C5XKV2_SORBI, C5XMD1_SORBI, C5XUZ9_SORBI, C5YL65_SORBI, C5YZU8_SORBI
NADH dehydrogenase complex: A0A1B6P9J6, A0A1W0W6E1, C5WPJ9_SORBI, C5WSJ7_SORBI, C5X5D7_SORBI, C5X8D8_SORBI, C5XMD1_SORBI, C5XUZ9_SORBI, C5YL65_SORBI, C5YZU8_SORBI
NADH dehydrogenase complex: A0A1W0W6E1, C5WPJ9_SORBI, C5XUZ9_SORBI, C5YL65_SORBI, C5YZU8_SORBI
Mitochondrial respiratory chain complex I assembly: C5WRD5_SORBI, C5XGM4_SORBI, C5XNF5_SORBI, C5XPH5_SORBI, C5YTK7_SORBI, C5Z238_SORBI
Mixed, incl. Phosphopantetheine binding, and Inositol monophosphatase: A0A1W0VR07, A0A1Z5R0T3, A0A1Z5R1U4, C5XW38_SORBI, C5Y2U3_SORBI, C5YPB9_SORBI
ATP biosynthetic process, and C5HC2 zinc finger: A0A194YJS5, A0A194YRU3, A0A1B6P7P8, A0A1B6P9Z4, A0A1B6PA06, A0A1B6PAB5, A0A1B6PH33, A0A1B6PNP0, A0A1B6Q562, A0A1B6Q5E4, A0A1B6QAW3, A0A1B6QBE7, A0A1B6QEH8, A0A1W0VV88, A0A1W0VXG8, A0A1Z5RMJ5, Atp1-1, A0A1Z5S525, A0A1Z5S895, atpI, atpH, atpF, atpA, atpE, atpB, C5WPC6_SORBI, C5WST3_SORBI, C5WVQ8_SORBI, C5X1H7_SORBI, C5X9A1_SORBI, C5XI41_SORBI, C5XQE3_SORBI, C5XU28_SORBI, C5XV72_SORBI, C5XYR1_SORBI, C5Y090_SORBI, C5YMN5_SORBI, C5Z1U9_SORBI
ATP biosynthetic process: A0A194YJS5, A0A1B6P9Z4, A0A1B6PA06, A0A1B6PAB5, A0A1B6PH33, A0A1B6PNP0, A0A1B6Q5E4, A0A1B6QAW3, A0A1B6QBE7, A0A1B6QEH8, A0A1W0VXG8, A0A1Z5RMJ5, Atp1-1, A0A1Z5S525, A0A1Z5S895, atpI, atpH, atpF, atpA, atpE, atpB, C5WPC6_SORBI, C5WST3_SORBI, C5WVQ8_SORBI, C5X1H7_SORBI, C5X9A1_SORBI, C5XI41_SORBI, C5XQE3_SORBI, C5XU28_SORBI, C5XYR1_SORBI, C5Y090_SORBI, C5YMN5_SORBI, C5Z1U9_SORBI
Proton-transporting ATP synthase complex: A0A194YJS5, A0A1B6PA06, A0A1B6PH33, A0A1B6Q5E4, A0A1B6QAW3, A0A1B6QBE7, A0A1B6QEH8, A0A1Z5RMJ5, Atp1-1, A0A1Z5S525, atpI, atpH, atpF, atpA, atpE, atpB, C5WPC6_SORBI, C5WST3_SORBI, C5WVQ8_SORBI, C5X9A1_SORBI, C5XI41_SORBI, C5XQE3_SORBI, C5XU28_SORBI, C5XYR1_SORBI, C5Y090_SORBI, C5YMN5_SORBI, C5Z1U9_SORBI
Mitochondrial proton-transporting ATP synthase complex, and ATP synthase A chain: A0A194YJS5, A0A1B6PA06, A0A1B6PH33, A0A1B6Q5E4, A0A1B6QAW3, A0A1B6QBE7, Atp1-1, A0A1Z5S525, C5WST3_SORBI, C5X9A1_SORBI, C5XI41_SORBI, C5XQE3_SORBI, C5Y090_SORBI, C5YMN5_SORBI
Proton-transporting ATP synthase, stator stalk, and ATP synthase A chain: A0A194YJS5, A0A1B6QBE7, C5XI41_SORBI, C5Y090_SORBI, C5YMN5_SORBI
Proton motive force-driven mitochondrial ATP synthesis, and ATP synthase, F1 complex, alpha subunit: A0A1B6PA06, A0A1B6QAW3, Atp1-1, A0A1Z5S525, C5XQE3_SORBI
Proton channel activity: A0A1B6QEH8, A0A1Z5RMJ5, atpI, atpH, atpF, atpA, atpE, atpB, C5WPC6_SORBI, C5WVQ8_SORBI, C5XU28_SORBI, C5XYR1_SORBI, C5Z1U9_SORBI
ATP synthesis: atpI, atpF, atpA, atpE, atpB
Insulin receptor recycling: A0A194YM85, A0A194YNQ1, A0A1B6P5V5, A0A1B6P9U4, A0A1B6PAR6, A0A1B6PDT1, A0A1B6Q0S8, A0A1B6QNE4, A0A1W0W1K4, A0A1W0W1Q9, A0A1W0W6C3, A0A1W0W6X5, A0A1Z5R8Q6, A0A1Z5RQB2, C5WQW9_SORBI, C5X4W8_SORBI, C5XCQ9_SORBI, C5XFB9_SORBI, C5XKC8_SORBI, C5XP13_SORBI, C5XPF9_SORBI, C5XQY1_SORBI, C5XW73_SORBI, C5XWL8_SORBI, C5Y5P6_SORBI, C5Y8Z9_SORBI, C5YF66_SORBI, C5YG43_SORBI, C5YS57_SORBI, C5YSN4_SORBI, C5YX05_SORBI, C5Z383_SORBI, C5Z7B5_SORBI
